One subsystem of EMBL GEMs Bacillus bataviensis LMG 21833, a genome-scale metabolic model of Bacillus bataviensis LMG 21833: 3 reactions and 2 genes.
The model file names no subsystems; reactions are grouped by the subsystem or pathway that their identifiers have in BiGG, VMH, KEGG or MetaCyc, so a group may be only a fragment of its pathway.

reaction | equation | compartment | EC | gene rule | PMID
Glycerate kinase | ATP + (R)-Glycerate → 3-Phospho-D-glycerate + ADP + H+ | cytosol | 2.7.1.31 | WP_007083195.1 | -
Glycolate dehydrogenase (NAD) | Glyoxylate + H+ + Nicotinamide adenine dinucleotide - reduced → Glycolate + Nicotinamide adenine dinucleotide | cytosol | 1.1.1.79 | WP_007085521.1 | -
Glycolate dehydrogenase (NADP) | Glyoxylate + H+ + Nicotinamide adenine dinucleotide phosphate - reduced → Glycolate + Nicotinamide adenine dinucleotide phosphate | cytosol | 1.1.1.79 | WP_007085521.1 | -

Genes: WP_007083195.1, WP_007085521.1

Subsystem: Glyoxylate Metabolism